Organism: Thermobispora bispora DSM 43833. Proteins placed by automatic annotation (unreviewed entries).

Member: cytochrome-c oxidase (EC 7.1.1.9). Genes: Tbis_1290 (D6Y989), Tbis_1901 (D6YBQ3)
  4 Fe(II)-[cytochrome c] + O2 + 8 H(+)(in) = 4 Fe(III)-[cytochrome c] + 2 H2O + 4 H(+)(out) [RHEA:11436]

Pathway: oxidative phosphorylation (energy metabolism) in Thermobispora bispora DSM 43833.
